Organism: Halomicrobium mukohataei DSM 12286. Proteins placed by automatic annotation (unreviewed entries).

Member: sn-glycerol-1-phosphate dehydrogenase (EC 1.1.1.261). Genes: egsA (Hmuk_3139, C7P2C9)
  sn-glycerol 1-phosphate + NAD(+) = dihydroxyacetone phosphate + NADH + H(+) [RHEA:21412]
  sn-glycerol 1-phosphate + NADP(+) = dihydroxyacetone phosphate + NADPH + H(+) [RHEA:21416]
Member: phosphoglycerol geranylgeranyltransferase (EC 2.5.1.41). Genes: Hmuk_0293 (C7NX65), Hmuk_3016 (C7P1N1)
  sn-glycerol 1-phosphate + (2E,6E,10E)-geranylgeranyl diphosphate = sn-3-O-(geranylgeranyl)glycerol 1-phosphate + diphosphate [RHEA:23404]
Member: CDP-2,3-bis-(O-geranylgeranyl)-sn-glycerol synthase (EC 2.7.7.67). Genes: carS (Hmuk_1106, C7P204)
  2,3-bis-O-(geranylgeranyl)-sn-glycerol 1-phosphate + CTP + H(+) = CDP-2,3-bis-O-(geranylgeranyl)-sn-glycerol + diphosphate [RHEA:25690]

Pathway: glycerophospholipid metabolism (membrane lipid metabolism) in Halomicrobium mukohataei DSM 12286.
